Organism: Fluviicoccus keumensis. Proteins placed by automatic annotation (unreviewed entries).

Sub-pathway: 2-hydroxy-3-oxobutyl phosphate from D-ribulose 5-phosphate
Step 1 of 1: 3,4-dihydroxy-2-butanone-4-phosphate synthase (EC 4.1.99.12). Genes: ribB (EV700_0722, A0A4Q7ZCN7)
  D-ribulose 5-phosphate = (2S)-2-hydroxy-3-oxobutyl phosphate + formate + H(+) [RHEA:18457]

Sub-pathway: 5-amino-6-(D-ribitylamino)uracil from GTP
Step 1 of 4: GTP cyclohydrolase II (EC 3.5.4.25). Genes: ribA (EV700_0716, A0A4Q7ZCX9)
  GTP + 4 H2O = 2,5-diamino-6-hydroxy-4-(5-phosphoribosylamino)-pyrimidine + formate + 2 phosphate + 3 H(+) [RHEA:23704]
Step 2 of 4: diaminohydroxyphosphoribosylaminopyrimidine deaminase (EC 3.5.4.26); 5-amino-6-(5-phosphoribosylamino)uracil reductase (EC 1.1.1.193). Genes: EV700_0726 (A0A4Q7ZCY8)
  2,5-diamino-6-hydroxy-4-(5-phosphoribosylamino)-pyrimidine + H2O + H(+) = 5-amino-6-(5-phospho-D-ribosylamino)uracil + NH4(+) [RHEA:21868]
  5-amino-6-(5-phospho-D-ribitylamino)uracil + NADP(+) = 5-amino-6-(5-phospho-D-ribosylamino)uracil + NADPH + H(+) [RHEA:17845]

Sub-pathway: riboflavin from 2-hydroxy-3-oxobutyl phosphate and 5-amino-6-(D-ribitylamino)uracil
Step 1 of 2: 6,7-dimethyl-8-ribityllumazine synthase (EC 2.5.1.78). Genes: ribH (EV700_0721, A0A4Q7ZC50)
  (2S)-2-hydroxy-3-oxobutyl phosphate + 5-amino-6-(D-ribitylamino)uracil = 6,7-dimethyl-8-(1-D-ribityl)lumazine + phosphate + 2 H2O + H(+) [RHEA:26152]

Pathway: riboflavin biosynthesis (cofactor biosynthesis) in Fluviicoccus keumensis.
